A KEGG organism pathway
Organism: Bombella sp. ESL0368 (Prokaryotes > Bacteria > Alphaproteobacteria > Bombella)
The steps and any description are KEGG's general ones. This genome's genes are matched to them by orthology.

## Reactions
di-trans,poly-cis-Undecaprenyl diphosphate => di-trans,poly-cis-Undecaprenyl phosphate. di-trans,poly-cis-Undecaprenyl diphosphate + H2O <=> di-trans,poly-cis-Undecaprenyl phosphate + Orthophosphate (R05627, EC 3.6.1.27). Catalysed by undecaprenyl-diphosphatase: GN304_05170.

The pathway described above: Teichoic acid biosynthesis - Bombella sp. ESL0368
KEGG pathway bob00552
Class: Metabolism > Glycan biosynthesis and metabolism

Teichoic acids (TAs) are a class of cell surface glycopolymers found in the cell wall of Gram-positive bacteria. They are anionic polymers consisting of glycerol phosphate (GroP) or ribitol phosphate (RboP) repeat units linked by phosphodiester bonds. There are two types of teichoic acids: wall teichoic acid (WTA), which is attached to peptidoglycan by a disaccharide linkage unit, and lipoteichoic acid (LTA), which is attached to the plasma membrane by the Glc-DAG anchor. The repat units of both WTA and LTA may further be modified by glycosyl residues and/or D-alanine esters, generating structural variations.
